# Photosynthesis - Paraglaciecola hydrolytica S66
KEGG pathway phyd00195
Organism: Paraglaciecola hydrolytica S66
Projected from a reference pathway through KEGG orthologs, so not all of it need apply to this organism.
Only part of this genome's gene assignments is listed here.
Class: Metabolism > Energy metabolism

[Genes]
  atpC (AX660_08575): F-type H+-transporting ATPase subunit epsilon [K02114]

[Modules complete in this genome]
  F-type ATPase, prokaryotes and chloroplasts (M00157)
